# Lipid metabolism > lipid degradation > phospholipase activities > phospholipase C activities > phospholipase C (nPLC)

Organism: Gossypium hirsutum
Source: MapMan bin assignment (PLAZA 5.0)

Genes assigned to this bin (12):
Gohir.A13G083200 Gohir.A07G050500 Gohir.D07G055000 Gohir.A03G051000 Gohir.A11G036600 Gohir.D13G096400 Gohir.D11G039900 Gohir.D07G123800 Gohir.D11G235600 Gohir.A07G119600 Gohir.A03G050900 Gohir.D03G116700

Identifier: 5.7.2.3.1
Parent bin: Lipid metabolism > lipid degradation > phospholipase activities > phospholipase C activities
